Organism: Glycomyces albidus. Proteins placed by automatic annotation (unreviewed entries).

Sub-pathway: L-histidine from 5-phospho-alpha-D-ribose 1-diphosphate
Step 1 of 9: ATP phosphoribosyltransferase (EC 2.4.2.17). Genes: hisG (GFD30_11135, A0A6L5G913)
  1-(5-phospho-beta-D-ribosyl)-ATP + diphosphate = 5-phospho-alpha-D-ribose 1-diphosphate + ATP [RHEA:18473]
Step 2 of 9: phosphoribosyl-ATP diphosphatase (EC 3.6.1.31). Genes: hisE (GFD30_11130, A0A6L5G8V8)
  1-(5-phospho-beta-D-ribosyl)-ATP + H2O = 1-(5-phospho-beta-D-ribosyl)-5'-AMP + diphosphate + H(+) [RHEA:22828]
Step 3 of 9: phosphoribosyl-AMP cyclohydrolase (EC 3.5.4.19); phosphoribosyl-ATP diphosphatase (EC 3.6.1.31). Genes: hisI (GFD30_02650, A0A6L5G4B6)
  1-(5-phospho-beta-D-ribosyl)-5'-AMP + H2O = 1-(5-phospho-beta-D-ribosyl)-5-[(5-phospho-beta-D-ribosylamino)methylideneamino]imidazole-4-carboxamide [RHEA:20049]
  1-(5-phospho-beta-D-ribosyl)-ATP + H2O = 1-(5-phospho-beta-D-ribosyl)-5'-AMP + diphosphate + H(+) [RHEA:22828]
Step 4 of 9: 1-(5-phosphoribosyl)-5-[(5-phosphoribosylamino)methylideneamino]imidazole-4-carboxamide isomerase (EC 5.3.1.16). Genes: priA (GFD30_02275, A0A6L5G439)
  1-(5-phospho-beta-D-ribosyl)-5-[(5-phospho-beta-D-ribosylamino)methylideneamino]imidazole-4-carboxamide = 5-[(5-phospho-1-deoxy-D-ribulos-1-ylimino)methylamino]-1-(5-phospho-beta-D-ribosyl)imidazole-4-carboxamide [RHEA:15469]
Step 5 of 9: imidazole glycerol-phosphate synthase (EC 4.3.2.10). Genes: hisF (GFD30_02605, A0A6L5G4B8)
  5-[(5-phospho-1-deoxy-D-ribulos-1-ylimino)methylamino]-1-(5-phospho-beta-D-ribosyl)imidazole-4-carboxamide + L-glutamine = D-erythro-1-(imidazol-4-yl)glycerol 3-phosphate + 5-amino-1-(5-phospho-beta-D-ribosyl)imidazole-4-carboxamide + L-glutamate + H(+) [RHEA:24793]
Step 5 of 9: imidazole glycerol-phosphate synthase (EC 4.3.2.10); glutaminase (EC 3.5.1.2). Genes: hisH (GFD30_02270, A0A6L5G461)
  5-[(5-phospho-1-deoxy-D-ribulos-1-ylimino)methylamino]-1-(5-phospho-beta-D-ribosyl)imidazole-4-carboxamide + L-glutamine = D-erythro-1-(imidazol-4-yl)glycerol 3-phosphate + 5-amino-1-(5-phospho-beta-D-ribosyl)imidazole-4-carboxamide + L-glutamate + H(+) [RHEA:24793]
  L-glutamine + H2O = L-glutamate + NH4(+) [RHEA:15889]
Step 6 of 9: imidazoleglycerol-phosphate dehydratase (EC 4.2.1.19). Genes: hisB (GFD30_02265, A0A6L5G456)
  D-erythro-1-(imidazol-4-yl)glycerol 3-phosphate = 3-(imidazol-4-yl)-2-oxopropyl phosphate + H2O [RHEA:11040]
Step 7 of 9: histidinol-phosphate transaminase (EC 2.6.1.9). Genes: hisC (GFD30_02260, A0A6L5G452)
  L-histidinol phosphate + 2-oxoglutarate = 3-(imidazol-4-yl)-2-oxopropyl phosphate + L-glutamate [RHEA:23744]
Step 9 of 9: histidinol dehydrogenase (EC 1.1.1.23). Genes: hisD (GFD30_02255, A0A6L5G454)
  L-histidinol + 2 NAD(+) + H2O = L-histidine + 2 NADH + 3 H(+) [RHEA:20641]

Pathway: L-histidine biosynthesis (amino-acid biosynthesis) in Glycomyces albidus.
